Organism: Corallococcus aberystwythensis. Proteins placed by automatic annotation (unreviewed entries).

Sub-pathway: FMN from riboflavin (ATP route)
Step 1 of 1: riboflavin kinase (EC 2.7.1.26); FAD synthase (EC 2.7.7.2). Genes: D7W81_07430 (A0A3A8QUI3)
  riboflavin + ATP = FMN + ADP + H(+) [RHEA:14357]
  FMN + ATP + H(+) = FAD + diphosphate [RHEA:17237]

Pathway: FMN biosynthesis (cofactor biosynthesis) in Corallococcus aberystwythensis.
